Pathway: Oxidative phosphorylation - Hathewaya histolytica
KEGG pathway hhw00190
Organism: Hathewaya histolytica (Prokaryotes > Bacteria > Clostridia > Hathewaya)
Genes are placed on KEGG's reference pathway by orthology. The organism may not use every step.
Only part of this genome's gene assignments is listed here.
Class: Metabolism > Energy metabolism

Reactions:
Ubiquinone + NADH + H+ => Ubiquinol + NAD+. Ubiquinone + NADH + H+ + 4 H+ <=> Ubiquinol + NAD+ + 4 H+ (R11945, EC 7.1.1.2). Catalysed by NADH-quinone oxidoreductase subunit E: nqo2 (NCTC503_00771); NADH-quinone oxidoreductase subunit F: nqo1 (NCTC503_00772).

Other genes on the map:
atpB (NCTC503_02264): F-type H+-transporting ATPase subunit a [K02108]
atpF (NCTC503_02262): F-type H+-transporting ATPase subunit b [K02109]
atpE (NCTC503_02263): F-type H+-transporting ATPase subunit c [K02110]
atpA (NCTC503_02260): F-type H+/Na+-transporting ATPase subunit alpha [K02111; EC 7.1.2.2, 7.2.2.1]
atpD (NCTC503_02258): F-type H+/Na+-transporting ATPase subunit beta [K02112; EC 7.1.2.2, 7.2.2.1]
atpH (NCTC503_02261): F-type H+-transporting ATPase subunit delta [K02113]
atpC (NCTC503_02257): F-type H+-transporting ATPase subunit epsilon [K02114]
atpG (NCTC503_02259): F-type H+-transporting ATPase subunit gamma [K02115]
ntpA (NCTC503_01043): V/A-type H+/Na+-transporting ATPase subunit A [K02117; EC 7.1.2.2, 7.2.2.1]
ntpB (NCTC503_01044): V/A-type H+/Na+-transporting ATPase subunit B [K02118]
ntpC (NCTC503_01041): V/A-type H+/Na+-transporting ATPase subunit C [K02119]
ntpD (NCTC503_01045): V/A-type H+/Na+-transporting ATPase subunit D [K02120]
NCTC503_01040: V-type ATPase subunit E [K02121]
ntpG (NCTC503_01042): V/A-type H+/Na+-transporting ATPase subunit F [K02122]
NCTC503_01038: V-type ATP synthase subunit I [K02123]
ntpK (NCTC503_01039): V/A-type H+/Na+-transporting ATPase subunit K [K02124]
ppaX (NCTC503_01941): pyrophosphatase PpaX [K06019; EC 3.6.1.1]
ppaC (NCTC503_01140): manganese-dependent inorganic pyrophosphatase [K15986; EC 3.6.1.1]

Modules complete in this genome:
F-type ATPase, prokaryotes and chloroplasts (M00157)
V/A-type ATPase, prokaryotes (M00159)
